MapMan bin: Protein biosynthesis > organelle machinery > plastidial ribosome biogenesis > large ribosomal subunit proteome > component uL4c
Species: Lotus japonicus
Database: MapMan bin assignment (MapMan store resource 543)
Identifier: 17.6.2.2.4
Parent bin: Protein biosynthesis > organelle machinery > plastidial ribosome biogenesis > large ribosomal subunit proteome

Genes assigned to this bin (1):
- lotjagi3g1v0067900
